Glycine, serine and threonine metabolism - Xanthomonas sontii
KEGG pathway xso00260
Organism: Xanthomonas sontii (Prokaryotes > Bacteria > other Gammaproteobacteria > Xanthomonas)
Derived from the reference map by orthology, which does not show that the pathway is active here.
Only part of this genome's gene assignments is listed here.
Class: Metabolism > Amino acid metabolism

Betaine biosynthesis, choline => betaine (module M00555, complete in this genome)
1) Choline => Betaine aldehyde. Choline + Acceptor <=> Betaine aldehyde + Reduced acceptor (R01025, EC 1.1.99.1). Catalysed by choline dehydrogenase: betA (RAB70_14385).
2) Betaine aldehyde => Betaine. Betaine aldehyde + NAD+ + H2O <=> Betaine + NADH + 2 H+ (R02565, EC 1.2.1.8). Catalysed by betaine-aldehyde dehydrogenase: betB (RAB70_14380). Alternatively: Betaine aldehyde + NADP+ + H2O <=> Betaine + NADPH + 2 H+ (R02566, EC 1.2.1.8). Catalysed by betaine-aldehyde dehydrogenase: betB.

Glycine cleavage system (module M00621, complete in this genome)
1) Glycine + Lipoylprotein <=> [Protein]-S8-aminomethyldihydrolipoyllysine + CO2 (R03425, EC 1.4.4.2). Catalysed by glycine cleavage system P protein (glycine dehydrogenase): gcvP (RAB70_19065).
2) [Protein]-S8-aminomethyldihydrolipoyllysine + Tetrahydrofolate <=> Dihydrolipoylprotein + 5,10-Methylenetetrahydrofolate + Ammonia (R04125, EC 2.1.2.10). Catalysed by glycine cleavage system T protein (aminomethyltransferase): gcvT (RAB70_09875).
3) Dihydrolipoylprotein => Lipoylprotein. Dihydrolipoylprotein + NAD+ <=> Lipoylprotein + NADH + H+ (R03815, EC 1.8.1.4). Catalysed by dihydrolipoyl dehydrogenase: lpdA (RAB70_00570), lpdA (RAB70_12330).
4) From the substrate of step 2: Glycine + Tetrahydrofolate => Ammonia + 5,10-Methylenetetrahydrofolate. Glycine + Tetrahydrofolate + NAD+ <=> 5,10-Methylenetetrahydrofolate + Ammonia + CO2 + NADH + H+ (R01221, EC 1.4.1.27). Catalysed by glycine cleavage system P protein (glycine dehydrogenase): gcvP; dihydrolipoyl dehydrogenase: lpdA; glycine cleavage system T protein (aminomethyltransferase): gcvT; glycine cleavage system H protein: gcvH (RAB70_09880).

Threonine biosynthesis, aspartate => homoserine => threonine (module M00018, partly present)
1) L-Aspartate => 4-Phospho-L-aspartate. ATP + L-Aspartate <=> ADP + 4-Phospho-L-aspartate (R00480, EC 2.7.2.4). Catalysed by bifunctional aspartokinase / homoserine dehydrogenase 1: thrA (RAB70_14670).
2) 4-Phospho-L-aspartate => L-Aspartate 4-semialdehyde. L-Aspartate 4-semialdehyde + Orthophosphate + NADP+ <=> 4-Phospho-L-aspartate + NADPH + H+ (R02291, EC 1.2.1.11). Catalysed by aspartate-semialdehyde dehydrogenase: RAB70_17175.
3) L-Aspartate 4-semialdehyde <=> L-Homoserine. L-Homoserine + NAD+ <=> L-Aspartate 4-semialdehyde + NADH + H+ (R01773, EC 1.1.1.3). Catalysed by bifunctional aspartokinase / homoserine dehydrogenase 1: thrA. Alternatively: L-Homoserine + NADP+ <=> L-Aspartate 4-semialdehyde + NADPH + H+ (R01775, EC 1.1.1.3). Catalysed by bifunctional aspartokinase / homoserine dehydrogenase 1: thrA.
4) L-Homoserine => O-Phospho-L-homoserine. Reaction R01771.
5) O-Phospho-L-homoserine => L-Threonine. O-Phospho-L-homoserine + H2O <=> L-Threonine + Orthophosphate (R01466, EC 4.2.3.1). Catalysed by threonine synthase: thrC (RAB70_14655).

Serine biosynthesis, glycerate-3P => serine (module M00020, partly present)
1) 3-Phospho-D-glycerate <=> 3-Phosphonooxypyruvate. 3-Phospho-D-glycerate + NAD+ <=> 3-Phosphonooxypyruvate + NADH + H+ (R01513, EC 1.1.1.95). Catalysed by D-3-phosphoglycerate dehydrogenase / 2-oxoglutarate reductase: RAB70_05675.
2) 3-Phosphonooxypyruvate <=> O-Phospho-L-serine. O-Phospho-L-serine + 2-Oxoglutarate <=> 3-Phosphonooxypyruvate + L-Glutamate (R04173, EC 2.6.1.52). Catalysed by phosphoserine aminotransferase: serC (RAB70_12810).
3) O-Phospho-L-serine => L-Serine. Reaction R00582.

Further reactions
- Glycine <=> L-Serine. 5,10-Methylenetetrahydrofolate + Glycine + H2O <=> Tetrahydrofolate + L-Serine (R00945, EC 2.1.2.1). Catalysed by glycine hydroxymethyltransferase: glyA (RAB70_21120).
- L-Serine => Pyruvate. L-Serine <=> Pyruvate + Ammonia (R00220, EC 4.3.1.19). Catalysed by threonine dehydratase: RAB70_05385.
- L-Cystathionine <=> L-Cysteine. L-Cystathionine + H2O <=> L-Cysteine + Ammonia + 2-Oxobutanoate (R01001, EC 4.4.1.1). Catalysed by cystathionine gamma-lyase: RAB70_00245.
- L-Threonine <=> Glycine. L-Threonine <=> Glycine + Acetaldehyde (R00751, EC 4.1.2.48). Catalysed by threonine aldolase: RAB70_01750.
- Glycine <=> L-2-Amino-3-oxobutanoic acid. Acetyl-CoA + Glycine <=> CoA + L-2-Amino-3-oxobutanoic acid (R00371, EC 2.3.1.29). Catalysed by glycine C-acetyltransferase: kbl (RAB70_19800).
- Glycine <=> L-Allothreonine. L-Allothreonine <=> Glycine + Acetaldehyde (R06171, EC 4.1.2.48). Catalysed by threonine aldolase: RAB70_01750.
- L-Threonine => 2-Oxobutanoate. L-Threonine <=> 2-Oxobutanoate + Ammonia (R00996, EC 4.3.1.19). Catalysed by threonine dehydratase: RAB70_05385.
- L-Threonine => L-2-Amino-3-oxobutanoic acid. L-Threonine + NAD+ <=> L-2-Amino-3-oxobutanoic acid + NADH + H+ (R01465, EC 1.1.1.103). Catalysed by threonine 3-dehydrogenase: tdh (RAB70_19765).
- L-Serine => L-Tryptophan. L-Serine + Indoleglycerol phosphate <=> L-Tryptophan + D-Glyceraldehyde 3-phosphate + H2O (R02722, EC 4.2.1.20). Catalysed by tryptophan synthase alpha chain: trpA (RAB70_17120).
- 2-Phospho-D-glycerate <=> 3-Phospho-D-glycerate (R01518, EC 5.4.2.11). Catalysed by 2,3-bisphosphoglycerate-dependent phosphoglycerate mutase: gpmA (RAB70_16415).

Modules complete in this genome
- Betaine biosynthesis, choline => betaine (M00555)
- Glycine cleavage system (M00621)
